Mismatch repair - Alloalcanivorax dieselolei
KEGG pathway adi03430
Organism: Alloalcanivorax dieselolei (Prokaryotes > Bacteria > other Gammaproteobacteria > Alloalcanivorax)
Derived from the reference map by orthology, which does not show that the pathway is active here.
Class: Genetic Information Processing > Replication and repair

DNA mismatch repair (MMR) is a highly conserved biological pathway that plays a key role in maintaining genomic stability. MMR corrects DNA mismatches generated during DNA replication, thereby preventing mutations from becoming permanent in dividing cells. MMR also suppresses homologous recombination and was recently shown to play a role in DNA damage signaling. Defects in MMR are associated with genome-wide instability, predisposition to certain types of cancer including HNPCC, resistance to certain chemotherapeutic agents, and abnormalities in meiosis and sterility in mammalian systems. The Escherichia coli MMR pathway has been extensively studied and is well characterized. In E. coli, the mismatch-activated MutS-MutL-ATP complex licenses MutH to incise the nearest unmethylated GATC sequence. UvrD and an exonuclease generate a gap. This gap is filled by pol III and DNA ligase. The GATC sites are then methylated by Dam. Several human MMR proteins have been identified based on their homology to E. coli MMR proteins. These include human homologs of MutS and MutL. Although E. coli MutS and MutL proteins are homodimers, human MutS and MutL homologs are heterodimers. The role of hemimethylated dGATC sites as a signal for strand discrimination is not conserved from E. coli to human. Human MMR is presumed to be nick-directed in vivo, and is thought to discriminate daughter and template strands using a strand-specific nick.

## Genes
  mutS (B5T_03134): DNA mismatch repair protein mutS [K03555]
  mutL (B5T_00772): DNA mismatch repair protein mutL [K03572]
  uvrD (B5T_04373): UvrD/REP helicase domain protein [K03657; EC 5.6.2.4]
  xseA (B5T_01202): Exodeoxyribonuclease 7 large subunit [K03601; EC 3.1.11.6]
  xseB (B5T_00868): Exodeoxyribonuclease 7 small subunit [K03602; EC 3.1.11.6]
  recJ (B5T_01518): Single-stranded-DNA-specific exonuclease RecJ [K07462; EC 3.1.-.-]
  B5T_02139: single-stranded DNA binding protein-like protein [K03111]
  ssb (B5T_03759): Single-stranded DNA-binding protein [K03111]
  dnaE (B5T_01936): DNA polymerase III, alpha subunit subfamily, putative [K02337; EC 2.7.7.7]
  dnaN (B5T_00002): DNA polymerase III, beta subunit [K02338; EC 2.7.7.7]
  dnaX (B5T_03009): DNA polymerase III, gamma and tau subunits [K02343; EC 2.7.7.7]
  holA (B5T_01086): DNA polymerase III, delta subunit [K02340; EC 2.7.7.7]
  holB (B5T_02725): DNA polymerase III, delta prime subunit [K02341; EC 2.7.7.7]
  B5T_00880: Exonuclease superfamily [K02342; EC 2.7.7.7]
  dnaQ (B5T_02366): DNA polymerase III, epsilon subunit [K02342; EC 2.7.7.7]
  holC (B5T_03684): DNA polymerase III, chi subunit superfamily [K02339; EC 2.7.7.7]
  ligA (B5T_01775): NAD-dependent DNA ligase LigA [K01972; EC 6.5.1.2]
  B5T_02150: Putative n6 adenine-specific dna methyltransferase protein [K06223; EC 2.1.1.72]
